Organism: Haloarcula marismortui ATCC 43049, genome GCF_000011085.1 (Euryarchaeota); 1 of 4 orthologous groups of one pathway present.

- OCDMu, Ornithine cyclodeaminase (COG2423; EC 4.3.1.12): RR_RS04190 (WP_011222790.1, 335 aa), RR_RS05040 (WP_011222902.1, 337 aa), RR_RS17055 (WP_011224522.1, 331 aa)
Not found in this genome: ProB (COG0263), ProA (COG0014), ProC (COG0345)

Pathway or system: Proline biosynthesis.
